Cellular respiration > oxidative phosphorylation > NADH dehydrogenase complex > non-core modules > component P2
Vanilla planifolia, MapMan bin assignment (PLAZA 5.0)

Identifier: 2.4.1.4.9
Parent bin: Cellular respiration > oxidative phosphorylation > NADH dehydrogenase complex > non-core modules

Genes assigned to this bin (1):
- HPP92_003219
